Nucleocytoplasmic transport - Methanosarcina mangrovi
KEGG pathway mmaj03013
Organism: Methanosarcina mangrovi (Prokaryotes > Archaea > Methanobacteriota > Methanosarcina)
The steps and any description are KEGG's general ones. This genome's genes are matched to them by orthology.
Only part of this genome's gene assignments is listed here.
Class: Genetic Information Processing > Translation

## Genes
- tuf (ACSAZL_14545): elongation factor 1-alpha [K03231]
